Protein translocation > endoplasmic reticulum > co-translational insertion system
Arabidopsis thaliana, MapMan bin assignment (Mercator4 X4, Ensembl Plants 39)

Identifier: 23.3.1
Parent bin: Protein translocation > endoplasmic reticulum
Child terms with annotated genes: Protein translocation > endoplasmic reticulum > co-translational insertion system > SRP (signal recognition particle) complex (7); Protein translocation > endoplasmic reticulum > co-translational insertion system > SRP (signal recognition particle) receptor complex (3); Protein translocation > endoplasmic reticulum > co-translational insertion system > Sec61 subcomplex (9); Protein translocation > endoplasmic reticulum > co-translational insertion system > Sec62 accessory component (1); Protein translocation > endoplasmic reticulum > co-translational insertion system > Sec63 accessory component (2); Protein translocation > endoplasmic reticulum > co-translational insertion system > TPR7 accessory component (1)

Protein translocation > endoplasmic reticulum > co-translational insertion system > SRP (signal recognition particle) complex (7):
AT1G48160, AT1G48900, AT1G67650, AT2G43640, AT3G49100, AT5G49500, ATHSRP54A

Protein translocation > endoplasmic reticulum > co-translational insertion system > SRP (signal recognition particle) receptor complex (3):
- AT4G30600 (signal recognition particle receptor alpha subunit family protein)
- AT5G05670 (signal recognition particle binding protein)
- AT2G18770 (P-loop containing nucleoside triphosphate hydrolases superfamily protein)

Protein translocation > endoplasmic reticulum > co-translational insertion system > Sec61 subcomplex (9):
- SEC61 BETA (Preprotein translocase Sec, Sec61-beta subunit protein)
- AT3G60540 (Preprotein translocase Sec, Sec61-beta subunit protein)
- AT1G29310 (SecY protein transport family protein)
- AT5G50460 (secE/sec61-gamma protein transport protein)
- AT4G24920 (secE/sec61-gamma protein transport protein)
- AT2G34250 (SecY protein transport family protein)
- AT5G60460 (Preprotein translocase Sec, Sec61-beta subunit protein)
- AT1G78720 (SecY protein transport family protein)
- AT3G48570 (secE/sec61-gamma protein transport protein)

Protein translocation > endoplasmic reticulum > co-translational insertion system > Sec62 accessory component (1):
AT3G20920

Protein translocation > endoplasmic reticulum > co-translational insertion system > Sec63 accessory component (2):
ATERDJ2A, ATERDJ2B

Protein translocation > endoplasmic reticulum > co-translational insertion system > TPR7 accessory component (1):
- TPR7 (Tetratricopeptide repeat (TPR)-like superfamily protein)
